MapMan bin: Nucleotide metabolism > deoxynucleotides > biosynthesis > thymidylate synthase
Species: Fragaria vesca
Database: MapMan bin assignment (PLAZA 5.0)
Identifier: 6.3.1.2
Parent bin: Nucleotide metabolism > deoxynucleotides > biosynthesis

Genes assigned to this bin (1):
- FvH4_2g09370
